# Hepatitis B - Piliocolobus tephrosceles (Ugandan red Colobus)
KEGG pathway pteh05161
Organism: Piliocolobus tephrosceles (Ugandan red Colobus) (Eukaryotes > Animals > Mammals > Primates)
Genes are placed on KEGG's reference pathway by orthology. The organism may not use every step.
Class: Human Diseases > Infectious disease: viral

[Interactions and regulation (reference wiring, genes placed by orthology)]
* TGFB1/TGFB2/TGFB3 activates the complex of TGFBR1 + TGFBR2.
* TGFBR1 activates SMAD3 by phosphorylation.
* SMAD3 changes state to SMAD3.
* SMAD3 induces expression of CDKN1A.
* MAPK10/MAPK9/MAPK8 activates SMAD3 by phosphorylation.
* SMAD3 induces expression of MYC.
* EGR2/EGR3 induces expression of FASLG.
* EGR2/EGR3 binds EP300/CREBBP.
* NFKB1 inhibits NFKB1/RELA.
* NFKB1/RELA induces expression of MMP9 and BCL2.
* NFKB1/RELA dissociates from NFKBIA.
* FASLG activates FAS.
* FAS activates FADD.
* FADD activates the complex of CASP8 + CASP10.
* The complex of CASP8 + CASP10 activates BID and CASP3/111551382 [CASP3].
* PIK3CA group (PIK3CA, PIK3CB, PIK3CD, PIK3R1, PIK3R3, PIK3R2) indirectly activates AKT1/AKT3/AKT2 by phosphorylation.
* AKT1/AKT3/AKT2 activates CHUK/IKBKB by phosphorylation.
* AKT1/AKT3/AKT2 inhibits BAD by phosphorylation.
* CHUK/IKBKB activates NFKBIA.
* 111540056 [CASP12] activates CASP3/111551382 [CASP3].
* TP53 induces expression of BAX, FAS and CDKN1A.
* CDKN1A inhibits the complex of CCNE2/CCNE1 + CDK2 and the complex of CDK2 + CCNA1/CCNA2.
* The complex of CCNE2/CCNE1 + CDK2 activates RB1.
* RB1 dissociates from E2F1/E2F2/E2F3.
* BCL2 inhibits BAX.
* APAF1 activates CASP9.
* APAF1 binds CYCS group (CYCS, 111524229 [CYC], 111525268 [CYC], 111526887 [CYC], 111528103 [CYC], 111534452 [CYC], 111539464 [CYC], 111540111 [CYC], 111541425 [CYC], 111543337 [CYC], 111543628 [CYC], 111545049 [CYC], 111551227 [CYC], 111551298 [CYC], 111551797 [CYC], 111555014 [CYC]).
* CASP9 activates CASP3/111551382 [CASP3].
* BIRC5 inhibits CASP9 and CASP3/111551382 [CASP3].
* ATP6AP1 binds PRKCA/PRKCB/PRKCG.
* CCNE2/CCNE1 dissociates from RB1.
* JAK1 group (JAK1, JAK2, JAK3, TYK2) activates STAT1 group (STAT1, STAT2, STAT4, STAT5A, STAT5B, STAT6) and 111537369 [STAT3] by phosphorylation.
* MAPK10/MAPK9/MAPK8 activates JUN and SMAD4.
* NFATC1 group (NFATC1, NFATC2, NFATC3, NFATC4) induces expression of TNF.
* Calcium cation activates PTK2B.
* PTK2B activates SRC.
* SRC activates GRB2.
* GRB2 activates SOS1/SOS2.
* SOS1/SOS2 activates KRAS/NRAS.
* KRAS/NRAS activates ARAF/BRAF/RAF1 and MAP3K1.
* ARAF/BRAF/RAF1 activates MAP2K1/MAP2K2 by phosphorylation.
* MAP2K1/MAP2K2 activates MAPK3/MAPK1 by phosphorylation.
* MAPK3/MAPK1 indirectly activates CREB1 group (CREB1, CREB3L3, CREB3L2, CREB3, CREB3L4, CREB3L1, ATF2, ATF4, CREB5, ATF6B, 111548140 [ATF4]) by phosphorylation.
* PRKCA/PRKCB/PRKCG activates ARAF/BRAF/RAF1.
* NFKBIA dissociates from NFKB1/RELA.
* The complex of CREB1 group + ATF2 induces expression of CXCL8 and PCNA.
* JUN/FOS induces expression of MMP9.
* TLR2 activates the complex of MYD88 + TIRAP.
* The complex of MYD88 + TIRAP activates the complex of IRAK1 + IRAK4.
* The complex of IRAK1 + IRAK4 activates TIRAP.
* NFKB1/RELA induces expression of TNF and IL6.
* IRAK4 activates TLR4 and TRAF6.
* TLR4 activates TICAM2.
* TICAM2 activates TICAM1.
* TICAM1 activates TRAF3.
* TRAF3 activates TBK1/111539247 [TBK1].
* TRAF6 activates TAB1.
* TLR3 activates TICAM1.
* MAP3K7 activates CHUK/IKBKB, MAP2K1/MAP2K2, MAP2K3/MAP2K6 and MAP2K4/MAP2K7 by phosphorylation.
* CHUK/IKBKB phosphorylates NFKBIA.
* MAP2K3/MAP2K6 activates MAPK12 group (MAPK12, MAPK14, MAPK13, MAPK11) by phosphorylation.
* MAPK12 group activates MAPK10 group (MAPK10, MAPK9, MAPK8, JUN).
* MAP2K1/MAP2K2 activates MAPK12 group and MAPK10/MAPK9/MAPK8 by phosphorylation.
* MAPK10/MAPK9/MAPK8 activates SRC.
* MAPK10/MAPK9/MAPK8 activates MAPK10 group by phosphorylation.
* 111526141 [IFNA] group (111526141 [IFNA], 111537187 [IFNA], 111537188 [IFNA], 111537189 [IFNA], 111537190 [IFNA], 111537191 [IFNA]) activates IFNAR1.
* IFNAR1 indirectly activates the complex of STAT1 + STAT2 by phosphorylation.
* The complex of STAT1 + STAT2 induces expression of MYD88.
* RIGI activates MAVS.
* MAVS activates TRAF3.
* IFIH1 activates MAVS.
* The complex of TBK1/111539247 [TBK1] + IKBKE activates IRF3/IRF7 by phosphorylation.
* IRF3/IRF7 induces expression of 111526141 [IFNA] group and IFNB1.

[Genes]
* PIK3CA (111521403): phosphatidylinositol 4,5-bisphosphate 3-kinase catalytic subunit alpha isoform [K00922; EC 2.7.1.153]
* PIK3CB (111523340): phosphatidylinositol 4,5-bisphosphate 3-kinase catalytic subunit beta isoform [K00922; EC 2.7.1.153]
* PIK3CD (111544647): phosphatidylinositol 4,5-bisphosphate 3-kinase catalytic subunit delta isoform isoform X1 [K00922; EC 2.7.1.153]
* MMP9 (111530012): matrix metalloproteinase-9 [K01403; EC 3.4.24.35]
* APAF1 (111520510): apoptotic protease-activating factor 1 isoform X1 [K02084]
* BAD (111522294): bcl2-associated agonist of cell death [K02158]
* BAX (111520083): apoptosis regulator BAX isoform X1 [K02159]
* BCL2 (111528437): apoptosis regulator Bcl-2 isoform X1 [K02161]
* CASP3 (111548479): caspase-3 isoform X1 [K02187; EC 3.4.22.56]
* 111551382: caspase-3-like isoform X1 [K02187; EC 3.4.22.56]
* CDK2 (111541872): cyclin-dependent kinase 2 [K02206; EC 2.7.11.22]
* FADD (111522332): FAS-associated death domain protein [K02373]
* NFKB1 (111547971): nuclear factor NF-kappa-B p105 subunit isoform X1 [K02580]
* PIK3R1 (111539891): phosphatidylinositol 3-kinase regulatory subunit alpha isoform X1 [K02649]
* PIK3R3 (111548774): phosphatidylinositol 3-kinase regulatory subunit gamma [K02649]
* PIK3R2 (111554247): phosphatidylinositol 3-kinase regulatory subunit beta [K02649]
* PRKCA (111542503): protein kinase C alpha type isoform X1 [K02677; EC 2.7.11.13]
* SOS1 (111545353): son of sevenless homolog 1 isoform X1 [K03099]
* SOS2 (111549528): son of sevenless homolog 2 isoform X1 [K03099]
* TNF (111523940): tumor necrosis factor [K03156]
* TRAF3 (111538162): TNF receptor-associated factor 3 isoform X1 [K03174]
* TRAF6 (111521878): TNF receptor-associated factor 6 [K03175; EC 2.3.2.27]
* ATP6AP1 (111533947): V-type H+-transporting ATPase S1 subunit [K03662]
* GRB2 (111542428): growth factor receptor-bound protein 2 [K04364]
* BRAF (111521522): serine/threonine-protein kinase B-raf isoform X1 [K04365; EC 2.7.11.1]
* RAF1 (111546904): RAF proto-oncogene serine/threonine-protein kinase isoform X1 [K04366; EC 2.7.11.1]
* MAP2K1 (111548354): dual specificity mitogen-activated protein kinase kinase 1 [K04368; EC 2.7.12.2]
* MAP2K2 (111521954): dual specificity mitogen-activated protein kinase kinase 2 [K04369; EC 2.7.12.2]
* MAPK3 (111525729): mitogen-activated protein kinase 3 isoform X1 [K04371; EC 2.7.11.24]
* MAPK1 (111530673): mitogen-activated protein kinase 1 [K04371; EC 2.7.11.24]
* 111548140: cyclic AMP-dependent transcription factor ATF-4 [K04374]
* ATF4 (111548991): cyclic AMP-dependent transcription factor ATF-4 [K04374]
* ELK1 (111535736): ETS domain-containing protein Elk-1 [K04375]
* MYC (111550563): myc proto-oncogene protein [K04377]
* FOS (111521118): proto-oncogene c-Fos [K04379]
* TGFBR2 (111526524): TGF-beta receptor type-2 isoform X1 [K04388; EC 2.7.11.30]
* FASLG (111539343): tumor necrosis factor ligand superfamily member 6 [K04389]
* FAS (111551313): tumor necrosis factor receptor superfamily member 6 isoform X1 [K04390]
* CASP8 (111547169): caspase-8 isoform X1 [K04398; EC 3.4.22.61]
* CASP9 (111527287): caspase-9 isoform X1 [K04399; EC 3.4.22.62]
* CASP10 (111547163): caspase-10 [K04400; EC 3.4.22.63]
* TAB1 (111548993): TGF-beta-activated kinase 1 and MAP3K7-binding protein 1 isoform X1 [K04403]
* TAB2 (111523666): TGF-beta-activated kinase 1 and MAP3K7-binding protein 2 isoform X1 [K04404]
* MAP3K1 (111541624): mitogen-activated protein kinase kinase kinase 1 isoform X1 [K04416; EC 2.7.11.25]
* MAP3K7 (111538092): mitogen-activated protein kinase kinase kinase 7 isoform X1 [K04427; EC 2.7.11.25]
* MAP2K4 (111523480): dual specificity mitogen-activated protein kinase kinase 4 isoform X1 [K04430; EC 2.7.12.2]
* MAP2K7 (111522663): dual specificity mitogen-activated protein kinase kinase 7 isoform X1 [K04431; EC 2.7.12.2]
* MAP2K3 (111528301): dual specificity mitogen-activated protein kinase kinase 3 isoform X1 [K04432; EC 2.7.12.2]
* MAP2K6 (111542478): dual specificity mitogen-activated protein kinase kinase 6 isoform X1 [K04433; EC 2.7.12.2]
* MAPK10 (111530867): mitogen-activated protein kinase 10 isoform X1 [K04440; EC 2.7.11.24]
* MAPK9 (111535725): mitogen-activated protein kinase 9 isoform X1 [K04440; EC 2.7.11.24]
* MAPK8 (111554538): mitogen-activated protein kinase 8 isoform X1 [K04440; EC 2.7.11.24]
* MAPK12 (111532954): mitogen-activated protein kinase 12 [K04441; EC 2.7.11.24]
* MAPK14 (111542972): mitogen-activated protein kinase 14 isoform X1 [K04441; EC 2.7.11.24]
* MAPK13 (111542973): mitogen-activated protein kinase 13 isoform X1 [K04441; EC 2.7.11.24]
* MAPK11 (111549140): mitogen-activated protein kinase 11 isoform X1 [K04441; EC 2.7.11.24]
* NFATC1 (111551042): nuclear factor of activated T-cells, cytoplasmic 1 isoform X1 [K04446]
* JAK2 (111543300): tyrosine-protein kinase JAK2 isoform X1 [K04447; EC 2.7.10.2]
* JUN (111523160): transcription factor AP-1 [K04448]
* ATF2 (111542753): cyclic AMP-dependent transcription factor ATF-2 isoform X1 [K04450]
* TP53 (111527100): cellular tumor antigen p53 isoform X1 [K04451]
* AKT1 (111538340): RAC-alpha serine/threonine-protein kinase [K04456; EC 2.7.11.1]
* AKT3 (111545216): RAC-gamma serine/threonine-protein kinase isoform X1 [K04456; EC 2.7.11.1]
* AKT2 (111554120): RAC-beta serine/threonine-protein kinase isoform X1 [K04456; EC 2.7.11.1]
* CHUK (111538794): inhibitor of nuclear factor kappa-B kinase subunit alpha isoform X1 [K04467; EC 2.7.11.10]
* EP300 (111548964): histone acetyltransferase p300 isoform X1 [K04498; EC 2.3.1.48]
* CREBBP (111551734): CREB-binding protein isoform X1 [K04498; EC 2.3.1.48]
* SMAD4 (111539654): mothers against decapentaplegic homolog 4 [K04501]
* TGFBR1 (111536462): TGF-beta receptor type-1 isoform X1 [K04674; EC 2.7.11.30]
* 111537369: signal transducer and activator of transcription 3 isoform X1 [K04692]
* BID (111527587): BH3-interacting domain death agonist isoform X1 [K04726]
* MYD88 (111523175): myeloid differentiation primary response protein MyD88 isoform X1 [K04729]
* IRAK1 (111531307): interleukin-1 receptor-associated kinase 1 [K04730; EC 2.7.11.1]
* IRAK4 (111520209): interleukin-1 receptor-associated kinase 4 isoform X1 [K04733; EC 2.7.11.1]
* NFKBIA (111524454): NF-kappa-B inhibitor alpha [K04734]
* RELA (111522422): transcription factor p65 isoform X1 [K04735]
* 111540056: LOW QUALITY PROTEIN: caspase-12-like [K04741; EC 3.4.22.-]
* PCNA (111546471): proliferating cell nuclear antigen [K04802]
* IFNAR1 (111525309): interferon alpha/beta receptor 1 isoform X1 [K05130]
* TLR3 (111548518): LOW QUALITY PROTEIN: toll-like receptor 3 [K05401]
* TIRAP (111540313): toll/interleukin-1 receptor domain-containing adapter protein isoform X1 [K05403]
* IL6 (111545050): interleukin-6 isoform X1 [K05405]
* TICAM2 (111530362): TIR domain-containing adapter molecule 2 [K05409]
* 111539247: serine/threonine-protein kinase TBK1-like [K05410; EC 2.7.11.10]
* TBK1 (111551230): serine/threonine-protein kinase TBK1 [K05410; EC 2.7.11.10]
* IRF3 (111519959): interferon regulatory factor 3 isoform X1 [K05411]
* 111526141: interferon alpha-10 [K05414]
* 111537187: interferon alpha-14 [K05414]
* 111537188: interferon alpha-6 [K05414]
* 111537189: interferon alpha-2 [K05414]
* 111537190: interferon alpha-8 [K05414]
* 111537191: interferon alpha-1/13 [K05414]
* IFNB1 (111526147): interferon beta [K05415]
* SRC (111553268): proto-oncogene tyrosine-protein kinase Src [K05704; EC 2.7.10.2]
* TICAM1 (111521961): TIR domain-containing adapter molecule 1 [K05842]
* CREB1 (111547676): cyclic AMP-responsive element-binding protein 1 isoform X1 [K05870]
* PTK2B (111545732): protein-tyrosine kinase 2-beta isoform X1 [K05871; EC 2.7.10.2]
* HSPG2 (111547535): basement membrane-specific heparan sulfate proteoglycan core protein [K06255]
* RB1 (111523077): retinoblastoma-associated protein [K06618]
* E2F3 (111541114): transcription factor E2F3 isoform X1 [K06620]
* CDKN1A (111542983): cyclin-dependent kinase inhibitor 1 [K06625]
* CCNE2 (111549709): G1/S-specific cyclin-E2 isoform X1 [K06626]
* CCNE1 (111553938): G1/S-specific cyclin-E1 isoform X1 [K06626]
* CCNA1 (111540405): cyclin-A1 isoform X1 [K06627]
* CCNA2 (111546231): cyclin-A2 [K06627]
* IKBKB (111544093): inhibitor of nuclear factor kappa-B kinase subunit beta isoform X1 [K07209; EC 2.7.11.10]
* IKBKE (111522719): inhibitor of nuclear factor kappa-B kinase subunit epsilon isoform X1 [K07211; EC 2.7.11.10]
* KRAS (111540622): GTPase KRas isoform X1 [K07827]
* NRAS (111549619): GTPase NRas [K07828]
* BIRC5 (111542352): baculoviral IAP repeat-containing protein 5 [K08731]
* 111524229: cytochrome c [K08738]
* 111525268: cytochrome c [K08738]
* 111526887: cytochrome c [K08738]
* 111528103: cytochrome c [K08738]
* 111534452: cytochrome c [K08738]
* 111539464: cytochrome c [K08738]
* 111540111: cytochrome c [K08738]
* 111541425: cytochrome c [K08738]
* 111543337: cytochrome c [K08738]
* 111543628: cytochrome c [K08738]
* 111545049: cytochrome c [K08738]
* 111551227: cytochrome c [K08738]
* 111551298: cytochrome c [K08738]
* 111551797: cytochrome c [K08738]
* CYCS (111551867): cytochrome c [K08738]
* 111555014: cytochrome c [K08738]
* ARAF (111536410): serine/threonine-protein kinase A-Raf isoform X1 [K08845; EC 2.7.11.1]
* CREB5 (111551841): cyclic AMP-responsive element-binding protein 5 isoform X1 [K09047]
* CREB3L3 (111521981): cyclic AMP-responsive element-binding protein 3-like protein 3 isoform X1 [K09048]
* CREB3L2 (111524755): cyclic AMP-responsive element-binding protein 3-like protein 2 [K09048]
* CREB3 (111536760): cyclic AMP-responsive element-binding protein 3 [K09048]
* CREB3L4 (111543707): cyclic AMP-responsive element-binding protein 3-like protein 4 [K09048]
* CREB3L1 (111544982): cyclic AMP-responsive element-binding protein 3-like protein 1 [K09048]
* ATF6B (111528965): cyclic AMP-dependent transcription factor ATF-6 beta isoform X1 [K09049]
* E2F2 (111547703): transcription factor E2F2 isoform X1 [K09389]
* IRF7 (111520580): interferon regulatory factor 7 isoform X1 [K09447]
* CXCL8 (111531283): interleukin-8 [K10030]
* DDB2 (111544893): DNA damage-binding protein 2 isoform X1 [K10140]
* TLR2 (111553190): toll-like receptor 2 [K10159]
* TLR4 (111550322): toll-like receptor 4 [K10160]
* DDB1 (111524303): DNA damage-binding protein 1 [K10610]
* JAK1 (111541367): tyrosine-protein kinase JAK1 isoform X1 [K11217; EC 2.7.10.2]
* JAK3 (111554242): tyrosine-protein kinase JAK3 isoform X1 [K11218; EC 2.7.10.2]
* TYK2 (111527746): non-receptor tyrosine-protein kinase TYK2 [K11219; EC 2.7.10.2]
* STAT1 (111546340): signal transducer and activator of transcription 1-alpha/beta [K11220]
* STAT2 (111541846): signal transducer and activator of transcription 2 isoform X1 [K11221]
* STAT4 (111546394): signal transducer and activator of transcription 4 isoform X1 [K11222]
* STAT5A (111537370): signal transducer and activator of transcription 5A [K11223]
* STAT5B (111537374): signal transducer and activator of transcription 5B isoform X1 [K11224]
* STAT6 (111541819): signal transducer and activator of transcription 6 isoform X1 [K11225]
* DDX3X (111536344): ATP-dependent RNA helicase DDX3X isoform X1 [K11594; EC 5.6.2.7]
* EGR2 (111537959): E3 SUMO-protein ligase EGR2 isoform X1 [K12496]
* EGR3 (111545695): early growth response protein 3 [K12497]
* RIGI (111537232): probable ATP-dependent RNA helicase DDX58 isoform X1 [K12646; EC 5.6.2.6]
* IFIH1 (111546062): interferon-induced helicase C domain-containing protein 1 isoform X1 [K12647; EC 5.6.2.6]
* MAVS (111548059): mitochondrial antiviral-signaling protein isoform X1 [K12648]
* TGFB1 (111554142): transforming growth factor beta-1 proprotein isoform X2 [K13375]
* TGFB2 (111537117): transforming growth factor beta-2 proprotein isoform X1 [K13376]
* TGFB3 (111555026): transforming growth factor beta-3 proprotein [K13377]
* SLC10A1 (111520225): solute carrier family 10 (sodium/bile acid cotransporter), member 1 [K14341]
* VDAC3 (111544092): voltage-dependent anion-selective channel protein 3 isoform X1 [K15041]
* YWHAZ (111520900): 14-3-3 protein zeta/delta [K16197]
* YWHAQ (111531828): 14-3-3 protein theta [K16197]
* YWHAB (111553214): 14-3-3 protein beta/alpha [K16197]
* NFATC2 (111521034): nuclear factor of activated T-cells, cytoplasmic 2 isoform X1 [K17332]
* NFATC3 (111541379): nuclear factor of activated T-cells, cytoplasmic 3 isoform X1 [K17333]
* NFATC4 (111552902): nuclear factor of activated T-cells, cytoplasmic 4 isoform X1 [K17334]
* E2F1 (111548151): transcription factor E2F1 [K17454]
* PRKCB (111524197): protein kinase C beta type isoform X1 [K19662; EC 2.7.11.13]
* PRKCG (111530493): protein kinase C gamma type isoform X1 [K19663; EC 2.7.11.13]
* SMAD3 (111548349): mothers against decapentaplegic homolog 3 isoform X1 [K23605]
